Toluene degradation - Shewanella chilikensis
KEGG pathway schk00623
Organism: Shewanella chilikensis (Prokaryotes > Bacteria > other Gammaproteobacteria > Shewanella)
The steps and any description are KEGG's general ones. This genome's genes are matched to them by orthology.
Class: Metabolism > Xenobiotics biodegradation and metabolism

[Reactions]
  3-Chloro-2-methyldienelactone => 3-Chloro-2-methylmaleylacetate. 3-Chloro-2-methyldienelactone + H2O <=> 3-Chloro-2-methylmaleylacetate (R09220, EC 3.1.1.45). Catalysed by carboxymethylenebutenolidase: GII14_18155.
  2-Chloro-5-methyl-cis-dienelactone => 2-Chloro-5-methylmaleylacetate. 2-Chloro-5-methyl-cis-dienelactone + H2O <=> 2-Chloro-5-methylmaleylacetate (R09222, EC 3.1.1.45). Catalysed by carboxymethylenebutenolidase: GII14_18155.
